cardiolipin biosynthesis II in Cladosiphon okamuranus
Subsystem of cokagem C.okamuranus carotenoid curated, a genome-scale metabolic model of Cladosiphon okamuranus. It holds 3 reactions and 5 genes.

1. phosphatidylglycerophosphate synthase
   sn-glycerol 3-phosphate + a CDP-diacylglycerol → CMP + H+ + 1-(3-sn-phosphatidyl)-sn-glycerol 3-phosphate  (cytosol)
   Genes: g8776.t1

2. phosphatidylglycerophosphatase
   1-(3-sn-phosphatidyl)-sn-glycerol 3-phosphate + H2O → an L-1-phosphatidyl-sn-glycerol + phosphate  (cytosol)
   Genes: (g10691.t1) or (g18540.t1) or (g18540.t2)

3. cardiolipin synthase
   an L-1-phosphatidyl-sn-glycerol + a CDP-diacylglycerol → H+ + a cardiolipin + CMP  (cytosol)
   Genes: g11622.t1

Genes: g10691.t1, g18540.t1, g18540.t2, g8776.t1, g11622.t1